Organism: Gallus gallus

Inferred computationally, by protein orthology, from the curated human pathway; names of forms and residue numbers follow that pathway's proteins.

Steps, following the curated links (steps without a link are placed after those that make their inputs):

(1) TALDO1 transforms Fru(6)P and E4P to sedoheptulose 7-phosphate and GA3P
Fru(6)P + E4P => GA3P + SH7P
Compartment: cytosol
Catalyst: TALDO1 dimer, transaldolase activity (EC 2.2.1.2)
Where:
  Fru(6)P = beta-D-fructofuranose 6-phosphate(2-)
  E4P = D-erythrose 4-phosphate(2-)
  GA3P = D-glyceraldehyde 3-phosphate(2-)
  SH7P = sedoheptulose 7-phosphate(2-)
  TALDO1 dimer = complex of 2 TALDO1
PMID: 8300619, 10869557, 11283793
Follows, from another pathway: GPI dimer isomerizes G6P
Followed by: step 3

(2) TKT dimer transfers two-carbon ketol group onto GA3P
GA3P + Fru(6)P => E4P + XY5P
Compartment: cytosol
Catalyst: TKT dimer, transketolase activity (EC 2.2.1.1)
Where:
  XY5P = D-xylulose 5-phosphate(2-)
  TKT dimer = complex of 2 TPP, 2 TKT, 2 Mg2+
  TPP = thiamine(1+) diphosphate(3-)
PMID: 9357955
Follows, from another pathway: GPI dimer isomerizes G6P; TPI1 dimer isomerizes DHAP to GA3P

(3) TKT dimer transfers two-carbon ketol group onto GA3P
GA3P + SH7P => R5P + XY5P
Compartment: cytosol
Catalyst: TKT dimer, transketolase activity (EC 2.2.1.1)
Where:
  R5P = D-ribofuranose 5-phosphate(2-)
PMID: 9357955
Follows, from another pathway: TPI1 dimer isomerizes DHAP to GA3P

Members (2): TALDO1, TKT

Name of the pathway: Insulin effects increased synthesis of Xylulose-5-Phosphate
Reactome R-GGA-163754; GO: xylulose biosynthetic process (GO:0005999)

Part of: Integration of energy metabolism

PMID: 3539386, 12110366